# Butanoate metabolism - Agromyces mangrovi Wang et al. 2018
KEGG pathway amav00650
Organism: Agromyces mangrovi Wang et al. 2018 (Prokaryotes > Bacteria > Actinomycetota > Agromyces)
Genes are placed on KEGG's reference pathway by orthology. The organism may not use every step.
Class: Metabolism > Carbohydrate metabolism

GABA (gamma-Aminobutyrate) shunt (module M00027, complete in this genome):
Step 1: L-Glutamate => 4-Aminobutanoate. L-Glutamate <=> 4-Aminobutanoate + CO2 (R00261, EC 4.1.1.15). Catalysed by glutamate decarboxylase: gadB (GCM10025877_14970).
Step 2: 4-Aminobutanoate <=> Succinate semialdehyde. 4-Aminobutanoate + 2-Oxoglutarate <=> Succinate semialdehyde + L-Glutamate (R01648, EC 2.6.1.19). Catalysed by 4-aminobutyrate aminotransferase / (S)-3-amino-2-methylpropionate transaminase / 5-aminovalerate transaminase: gabT (GCM10025877_20480), GCM10025877_26570, GCM10025877_28630.
Step 3: Succinate semialdehyde => Succinate. Succinate semialdehyde + NAD+ + H2O <=> Succinate + NADH + H+ (R00713, EC 1.2.1.16). Catalysed by succinate-semialdehyde dehydrogenase / glutarate-semialdehyde dehydrogenase: gabD (GCM10025877_03410), GCM10025877_17440, GCM10025877_20490, GCM10025877_20800, GCM10025877_20810, GCM10025877_26500. Alternatively: Succinate semialdehyde + NADP+ + H2O <=> Succinate + NADPH + H+ (R00714, EC 1.2.1.16, 1.2.1.79). Catalysed by succinate-semialdehyde dehydrogenase / glutarate-semialdehyde dehydrogenase: gabD, GCM10025877_17440, GCM10025877_20490, GCM10025877_20800, GCM10025877_20810, GCM10025877_26500.

Further reactions:
Acetyl-CoA <=> Acetoacetyl-CoA. 2 Acetyl-CoA <=> CoA + Acetoacetyl-CoA (R00238, EC 2.3.1.9). Catalysed by acetyl-CoA C-acetyltransferase: atoB_1 (GCM10025877_12510), GCM10025877_23130, GCM10025877_28710, atoB_2 (GCM10025877_29050).
Acetoacetate <=> (R)-3-Hydroxybutanoate. (R)-3-Hydroxybutanoate + NAD+ <=> Acetoacetate + NADH + H+ (R01361, EC 1.1.1.30). Catalysed by 3-hydroxybutyrate dehydrogenase: GCM10025877_28790.
Acetoacetate <=> Acetoacetyl-CoA. Succinyl-CoA + Acetoacetate <=> Succinate + Acetoacetyl-CoA (R00410, EC 2.8.3.5). Catalysed by 3-oxoacid CoA-transferase subunit A: GCM10025877_23110, GCM10025877_28810; 3-oxoacid CoA-transferase subunit B: GCM10025877_23120, GCM10025877_28820.
Propan-2-ol <=> Acetone. Propan-2-ol + NAD+ <=> Acetone + NADH + H+ (R10703, EC 1.1.1.-). Catalysed by alcohol dehydrogenase: GCM10025877_29480.
Succinate <=> Fumarate. Quinone + Succinate <=> Hydroquinone + Fumarate (R02164, EC 1.3.5.1). Catalysed by succinate dehydrogenase flavoprotein subunit: sdhA (GCM10025877_26740); succinate dehydrogenase iron-sulfur subunit: GCM10025877_26730; succinate dehydrogenase cytochrome b subunit: GCM10025877_26760; succinate dehydrogenase membrane anchor subunit: GCM10025877_26750.
Pyruvate => Acetyl-CoA. Acetyl-CoA + Formate <=> CoA + Pyruvate (R00212, EC 2.3.1.54). Catalysed by formate C-acetyltransferase: GCM10025877_00790.
Pyruvate => (S)-2-Acetolactate. (S)-2-Acetolactate + CO2 <=> 2 Pyruvate (R00226, EC 2.2.1.6). Catalysed by acetolactate synthase I/II/III large subunit: GCM10025877_02410; acetolactate synthase I/III small subunit: GCM10025877_02390.
(R)-Acetoin <=> (R,R)-Butane-2,3-diol. (R,R)-Butane-2,3-diol + NAD+ <=> (R)-Acetoin + NADH + H+ (R02946, EC 1.1.1.4). Catalysed by (R,R)-butanediol dehydrogenase / meso-butanediol dehydrogenase / diacetyl reductase: GCM10025877_24380, GCM10025877_10210.
Diacetyl => (R)-Acetoin. (R)-Acetoin + NAD+ <=> Diacetyl + NADH + H+ (R02855, EC 1.1.1.303). Catalysed by (R,R)-butanediol dehydrogenase / meso-butanediol dehydrogenase / diacetyl reductase: GCM10025877_24380, GCM10025877_10210.
Crotonoyl-CoA <=> (S)-3-Hydroxybutanoyl-CoA. (S)-3-Hydroxybutanoyl-CoA <=> Crotonoyl-CoA + H2O (R03026, EC 4.2.1.150, 4.2.1.17). Catalysed by short-chain-enoyl-CoA hydratase: GCM10025877_03550; 3-hydroxyacyl-CoA dehydrogenase / enoyl-CoA hydratase / 3-hydroxybutyryl-CoA epimerase: fadB (GCM10025877_29040).
(S)-3-Hydroxybutanoyl-CoA <=> Acetoacetyl-CoA. (S)-3-Hydroxybutanoyl-CoA + NAD+ <=> Acetoacetyl-CoA + NADH + H+ (R01975, EC 1.1.1.35). Catalysed by 3-hydroxyacyl-CoA dehydrogenase / enoyl-CoA hydratase / 3-hydroxybutyryl-CoA epimerase: fadB.
(S)-3-Hydroxybutanoyl-CoA <=> (R)-3-Hydroxybutanoyl-CoA (R03276, EC 5.1.2.3). Catalysed by 3-hydroxyacyl-CoA dehydrogenase / enoyl-CoA hydratase / 3-hydroxybutyryl-CoA epimerase: fadB.
meso-2,3-Butanediol <=> (S)-Acetoin. meso-2,3-Butanediol + NAD+ <=> (S)-Acetoin + NADH + H+ (R10504, EC 1.1.1.-). Catalysed by (R,R)-butanediol dehydrogenase / meso-butanediol dehydrogenase / diacetyl reductase: GCM10025877_24380, GCM10025877_10210.

Compounds on the reference map, across all species:
Pyruvate; Acetyl-CoA; L-Glutamate; 2-Oxoglutarate; Succinate; Succinyl-CoA; Fumarate; Methanol; Butanoyl-CoA; Acetoacetate; Acetone; Succinate semialdehyde; Butanoic acid; Acetoacetyl-CoA; 4-Aminobutanoate; (S)-3-Hydroxy-3-methylglutaryl-CoA; (R)-Malate; Diacetyl; (R)-Acetoin; Crotonoyl-CoA; 4-Hydroxybutanoic acid; (R)-3-Hydroxybutanoate; (S)-3-Hydroxybutanoyl-CoA; Maleic acid; Butanal; (S)-Acetoin; Propan-2-ol; Vinylacetyl-CoA; Glutaconyl-1-CoA; Butanoylphosphate; 2-Hydroxyglutarate; (R,R)-Butane-2,3-diol; (S,S)-Butane-2,3-diol; 2-Hydroxyglutaryl-CoA; (R)-3-Hydroxybutanoyl-CoA; (R)-3-((R)-3-Hydroxybutanoyloxy)butanoate; (S)-2-Acetolactate; 1-Butanol; Poly-beta-hydroxybutyrate; 3-Butynoate; 3-Butyn-1-al; 3-Butyn-1-ol; 4-Hydroxybutyryl-CoA; Methyl acetate; meso-2,3-Butanediol; Propane; Butane

Modules complete in this genome:
GABA (gamma-Aminobutyrate) shunt (M00027)

Related pathways:
Glycolysis / Gluconeogenesis; Citrate cycle (TCA cycle); Alanine, aspartate and glutamate metabolism; Arginine and proline metabolism; Pyruvate metabolism; Vitamin B6 metabolism
